Pathway: Phenazine biosynthesis - Streptomyces leeuwenhoekii
KEGG pathway sle00405
Organism: Streptomyces leeuwenhoekii (Prokaryotes > Bacteria > Actinomycetota > Streptomyces)
Derived from the reference map by orthology, which does not show that the pathway is active here.
Class: Metabolism > Biosynthesis of other secondary metabolites

## Reactions
  Chorismate => 2-Amino-2-deoxyisochorismate. 2-Amino-2-deoxyisochorismate + L-Glutamate <=> Chorismate + L-Glutamine (R08956, EC 2.6.1.86). Catalysed by 2-amino-4-deoxychorismate synthase: sle_50210, sle_57420.
  Chorismate => Anthranilate. Chorismate + L-Glutamine <=> Anthranilate + Pyruvate + L-Glutamate (R00986, EC 4.1.3.27). Catalysed by anthranilate synthase component I: sle_50970.
